Pathway: Cobalamin transport and metabolism - Syntrophobacter fumaroxidans
KEGG pathway sfu04980
Organism: Syntrophobacter fumaroxidans (Prokaryotes > Bacteria > Thermodesulfobacteriota > Syntrophobacter)
Projected from a reference pathway through KEGG orthologs, so not all of it need apply to this organism.
Class: Organismal Systems > Digestive system

Interactions and regulation (reference wiring, genes placed by orthology)
* Key: -> activation, -| inhibition, => induced expression, =| repressed expression, --- binding, -+- dissociation, ..> indirect effect, -/- lost interaction, ... state change.
* Sfum_1759 [MMAB] -> Cob(II)alamin (binding/association)
* Cobamide coenzyme --- Sfum_0456 [MMAA]

Genes
* Sfum_1759: ATP:cob(I)alamin adenosyltransferase [K00798; EC 2.5.1.17]
* Sfum_0456: GTPase [K07588; EC 3.6.5.-]
